Lelliottia_amnigena_S20_bc20__testmultiplegenomes_RAST_fbamodel_SEED_model (TheMEMOLab/SalmonMicrobialGenomeAtlas_SMGA): Glutathione metabolism
Organism: Lelliottia amnigena
8 reactions and 31 genes.
The model file names no subsystems; reactions are grouped by the subsystem or pathway that their identifiers have in BiGG, VMH, KEGG or MetaCyc, so a group may be only a fragment of its pathway.

- ATP + Glycine + gamma-Glutamylcysteine -> ADP + Phosphate + GSH + H+ in the cytosol_0. gamma-L-Glutamyl-L-cysteine:glycine ligase (ADP-forming) (EC 6.3.2.3), encoded by Lelliottia_amnigena_S20_bc20__testmultiplegenomes.RAST.CDS.2887.
- H2O + Glutathionylspermidine <-> GSH + Spermidine in the cytosol_0. gamma-L-Glutamyl-L-cysteinyl-glycine:spermidine amidase (EC 3.5.1.-, 3.5.1.78), encoded by Lelliottia_amnigena_S20_bc20__testmultiplegenomes.RAST.CDS.2997 or Lelliottia_amnigena_S20_bc20__testmultiplegenomes.RAST.CDS.2998.
- H2O2 + 2 GSH -> 2 H2O + Oxidized glutathione in the cytosol_0. Glutathione:hydrogen-peroxide oxidoreductase (EC 1.11.1.9), encoded by Lelliottia_amnigena_S20_bc20__testmultiplegenomes.RAST.CDS.1420 or Lelliottia_amnigena_S20_bc20__testmultiplegenomes.RAST.CDS.1421 or Lelliottia_amnigena_S20_bc20__testmultiplegenomes.RAST.CDS.6968.
- NADP + 2 GSH <-> NADPH + H+ + Oxidized glutathione in the cytosol_0. glutathione:NADP+ oxidoreductase (EC 1.6.4.2, 1.8.1.7), encoded by Lelliottia_amnigena_S20_bc20__testmultiplegenomes.RAST.CDS.3838.
- H2O + GSH <-> L-Glutamate + Cys-Gly in the cytosol_0. glutathione gamma glutamylaminopeptidase (EC 2.3.2.2, 3.4.19.13), encoded by Lelliottia_amnigena_S20_bc20__testmultiplegenomes.RAST.CDS.3744 or Lelliottia_amnigena_S20_bc20__testmultiplegenomes.RAST.CDS.3745 or Lelliottia_amnigena_S20_bc20__testmultiplegenomes.RAST.CDS.428 or Lelliottia_amnigena_S20_bc20__testmultiplegenomes.RAST.CDS.3741 or Lelliottia_amnigena_S20_bc20__testmultiplegenomes.RAST.CDS.427 or Lelliottia_amnigena_S20_bc20__testmultiplegenomes.RAST.CDS.3742 or Lelliottia_amnigena_S20_bc20__testmultiplegenomes.RAST.CDS.3743.
- ATP + L-Glutamate + L-Cysteine -> ADP + Phosphate + H+ + gamma-Glutamylcysteine in the cytosol_0. L-Glutamate:L-cysteine gamma-ligase (ADP-forming) (EC 6.3.2.2), encoded by Lelliottia_amnigena_S20_bc20__testmultiplegenomes.RAST.CDS.2480 or Lelliottia_amnigena_S20_bc20__testmultiplegenomes.RAST.CDS.2483 or Lelliottia_amnigena_S20_bc20__testmultiplegenomes.RAST.CDS.2481 or Lelliottia_amnigena_S20_bc20__testmultiplegenomes.RAST.CDS.2479 or Lelliottia_amnigena_S20_bc20__testmultiplegenomes.RAST.CDS.2478 or Lelliottia_amnigena_S20_bc20__testmultiplegenomes.RAST.CDS.2482.
- H2O + Cys-Gly <-> Glycine + L-Cysteine in the cytosol_0. L cysteinylglycine dipeptidase (EC 3.4.11.1, 3.4.11.2, 3.4.11.23), encoded by (Lelliottia_amnigena_S20_bc20__testmultiplegenomes.RAST.CDS.4987 or Lelliottia_amnigena_S20_bc20__testmultiplegenomes.RAST.CDS.7487 or Lelliottia_amnigena_S20_bc20__testmultiplegenomes.RAST.CDS.7488 or Lelliottia_amnigena_S20_bc20__testmultiplegenomes.RAST.CDS.4988) or Lelliottia_amnigena_S20_bc20__testmultiplegenomes.RAST.CDS.7784 or (Lelliottia_amnigena_S20_bc20__testmultiplegenomes.RAST.CDS.7568 or Lelliottia_amnigena_S20_bc20__testmultiplegenomes.RAST.CDS.7569) or (Lelliottia_amnigena_S20_bc20__testmultiplegenomes.RAST.CDS.3350 or Lelliottia_amnigena_S20_bc20__testmultiplegenomes.RAST.CDS.931 or Lelliottia_amnigena_S20_bc20__testmultiplegenomes.RAST.CDS.3349 or Lelliottia_amnigena_S20_bc20__testmultiplegenomes.RAST.CDS.3348) or Lelliottia_amnigena_S20_bc20__testmultiplegenomes.RAST.CDS.7784.
- ATP + GSH + Spermidine -> ADP + Phosphate + H+ + Glutathionylspermidine in the cytosol_0. gamma-L-Glutamyl-L-cysteinyl-glycine:spermidine ligase (ADP-forming) (EC 6.3.1.8, 6.3.1.9), encoded by Lelliottia_amnigena_S20_bc20__testmultiplegenomes.RAST.CDS.2997 or Lelliottia_amnigena_S20_bc20__testmultiplegenomes.RAST.CDS.2998.

Genes: Lelliottia_amnigena_S20_bc20__testmultiplegenomes.RAST.CDS.2887, Lelliottia_amnigena_S20_bc20__testmultiplegenomes.RAST.CDS.2480, Lelliottia_amnigena_S20_bc20__testmultiplegenomes.RAST.CDS.2483, Lelliottia_amnigena_S20_bc20__testmultiplegenomes.RAST.CDS.2481, Lelliottia_amnigena_S20_bc20__testmultiplegenomes.RAST.CDS.2479, Lelliottia_amnigena_S20_bc20__testmultiplegenomes.RAST.CDS.2478, Lelliottia_amnigena_S20_bc20__testmultiplegenomes.RAST.CDS.2482, Lelliottia_amnigena_S20_bc20__testmultiplegenomes.RAST.CDS.2997, Lelliottia_amnigena_S20_bc20__testmultiplegenomes.RAST.CDS.2998, Lelliottia_amnigena_S20_bc20__testmultiplegenomes.RAST.CDS.4987, Lelliottia_amnigena_S20_bc20__testmultiplegenomes.RAST.CDS.7487, Lelliottia_amnigena_S20_bc20__testmultiplegenomes.RAST.CDS.7488, Lelliottia_amnigena_S20_bc20__testmultiplegenomes.RAST.CDS.4988, Lelliottia_amnigena_S20_bc20__testmultiplegenomes.RAST.CDS.7784, Lelliottia_amnigena_S20_bc20__testmultiplegenomes.RAST.CDS.7568, Lelliottia_amnigena_S20_bc20__testmultiplegenomes.RAST.CDS.7569, Lelliottia_amnigena_S20_bc20__testmultiplegenomes.RAST.CDS.3350, Lelliottia_amnigena_S20_bc20__testmultiplegenomes.RAST.CDS.931, Lelliottia_amnigena_S20_bc20__testmultiplegenomes.RAST.CDS.3349, Lelliottia_amnigena_S20_bc20__testmultiplegenomes.RAST.CDS.3348, Lelliottia_amnigena_S20_bc20__testmultiplegenomes.RAST.CDS.1420, Lelliottia_amnigena_S20_bc20__testmultiplegenomes.RAST.CDS.1421, Lelliottia_amnigena_S20_bc20__testmultiplegenomes.RAST.CDS.6968, Lelliottia_amnigena_S20_bc20__testmultiplegenomes.RAST.CDS.3744, Lelliottia_amnigena_S20_bc20__testmultiplegenomes.RAST.CDS.3745, Lelliottia_amnigena_S20_bc20__testmultiplegenomes.RAST.CDS.428, Lelliottia_amnigena_S20_bc20__testmultiplegenomes.RAST.CDS.3741, Lelliottia_amnigena_S20_bc20__testmultiplegenomes.RAST.CDS.427, Lelliottia_amnigena_S20_bc20__testmultiplegenomes.RAST.CDS.3742, Lelliottia_amnigena_S20_bc20__testmultiplegenomes.RAST.CDS.3743, Lelliottia_amnigena_S20_bc20__testmultiplegenomes.RAST.CDS.3838